Selenocysteinyl-tRNA(Sec) biosynthesis in Vibrio aerogenes CECT 7868

Class: Aminoacyl-tRNA biosynthesis. Proteins placed by automatic annotation (unreviewed entries).

Sub-pathway: L-seryl-tRNA(Sec) from L-serine and tRNA(Sec)
Step 1 of 1: serine--tRNA ligase (EC 6.1.1.11). Genes: serS (VA7868_03952, A0A1M6C770)
  tRNA(Sec) + L-serine + ATP = L-seryl-tRNA(Sec) + AMP + diphosphate + H(+) [RHEA:42580]
  tRNA(Ser) + L-serine + ATP = L-seryl-tRNA(Ser) + AMP + diphosphate + H(+) [RHEA:12292]
